# Cucsa.213500 targets

Organism: Cucumis sativus
Source: PlantRegMap
Method: promoter scan with the factor's binding motif, no further support

Genes with the motif in their promoter (119):
Cucsa.011970, Cucsa.016410, Cucsa.019310, Cucsa.023700, Cucsa.032290, Cucsa.032850, Cucsa.044110, Cucsa.048110, Cucsa.048510, Cucsa.048620, Cucsa.066870, Cucsa.069730, Cucsa.075370, Cucsa.085200, Cucsa.086300, Cucsa.089240, Cucsa.091390, Cucsa.092170, Cucsa.094880, Cucsa.096280, Cucsa.096720, Cucsa.096880, Cucsa.097000, Cucsa.097510, Cucsa.101760,
Cucsa.104050, Cucsa.109890, Cucsa.111400, Cucsa.111830, Cucsa.112840, Cucsa.113250, Cucsa.116420, Cucsa.116650, Cucsa.117970, Cucsa.120950, Cucsa.121110, Cucsa.121440, Cucsa.121780, Cucsa.123360, Cucsa.124060, Cucsa.124290, Cucsa.124460, Cucsa.126460, Cucsa.128040, Cucsa.129300, Cucsa.136110, Cucsa.139030, Cucsa.144160, Cucsa.148690, Cucsa.148860,
Cucsa.148920, Cucsa.152170, Cucsa.160180, Cucsa.162600, Cucsa.163160, Cucsa.163690, Cucsa.164250, Cucsa.167370, Cucsa.169350, Cucsa.170780, Cucsa.173510, Cucsa.174620, Cucsa.176410, Cucsa.177120, Cucsa.177590, Cucsa.178560, Cucsa.179810, Cucsa.180580, Cucsa.182070, Cucsa.197010, Cucsa.200380, Cucsa.212270, Cucsa.213470, Cucsa.218830, Cucsa.218860,
Cucsa.219450, Cucsa.220180, Cucsa.236410, Cucsa.237810, Cucsa.239640, Cucsa.242120, Cucsa.242340, Cucsa.250650, Cucsa.253950, Cucsa.254400, Cucsa.255550, Cucsa.256180, Cucsa.259950, Cucsa.266220, Cucsa.271390, Cucsa.272360, Cucsa.284380, Cucsa.289260, Cucsa.295090, Cucsa.302870, Cucsa.310220, Cucsa.311290, Cucsa.313920, Cucsa.318610, Cucsa.322320,
Cucsa.332570, Cucsa.335500, Cucsa.343020, Cucsa.348600, Cucsa.350990, Cucsa.355780, Cucsa.356880, Cucsa.359390, Cucsa.365550, Cucsa.366670, Cucsa.366700, Cucsa.366710, Cucsa.375360, Cucsa.378650, Cucsa.380580, Cucsa.383040, Cucsa.383610, Cucsa.395950, Cucsa.397620
